Exchange/demand reaction in Paraburkholderia fungorum
Subsystem of Paraburkholderia_fungorum_MAG_01_testmultiplegenomes (TheMEMOLab/SalmonMicrobialGenomeAtlas_SMGA), a genome-scale metabolic model of Paraburkholderia fungorum. It holds 110 reactions.
The model file names no subsystems; reactions are grouped by the subsystem or pathway that their identifiers have in BiGG, VMH, KEGG or MetaCyc, so a group may be only a fragment of its pathway.

- ATP + H2O -> H+ + ADP + Phosphate in the cytosol. DM_atp_c_, no gene assigned.
Boundary reactions, extracellular space, both ways: 1,2-Diacyl-sn-glycerol (dioctadecanoyl, n-C18:0); 26dap_M; 4-Hydroxybenzoate; N-Acetyl-D-glucosamine; Adenosylcobalamin; L-Alanine; D-Alanyl-D-alanine; Allantoin; S-Adenosyl-L-methionine; AMP; L-Arabinose; Arbutin; L-Arginine; L-Asparagine; L-Aspartate; (R)-3-Hydroxybutanoate; Biotin; Calcium; Cob(I)alamin; Cob II alamin C62H88CoN13O14P; Cadmium; Cys Gly; Chorismate; Citrate; Chloride; CMP; CO2; Coenzyme A; Co2+; Cytosine; Copper; L-Cysteine; Deoxyadenosine; Deoxycytidine; DTTP; Iron (Fe3+); Folate; D-Fructose; Fumarate; D-Galactonate; Galactitol; D-Glucosamine; D-Glucose; L-Glutamine; L-Glutamate; Glycine; Glycine betaine; Glycerol; Glycerol 3-phosphate; glycys; GTP; H+; Hydrogen; H2O; Mercury charged 2; L-Histidine; L-Isoleucine; Potassium; L-Lactate; L-Leucine; L-Lysine; D-Malate; Maltose; D-Mannose; Methanol; D-Methionine; L-Methionine; L-methionine-R-sulfoxide; L-Methionine Sulfoxide; Magnesium; Manganese; D-Mannitol; Sodium; Nicotinate; Nicotinamide adenine dinucleotide phosphate; Ammonium; Nickel; O2; Ornithine; Pb; L-Phenylalanine; Protoheme; Phosphate; pnto_R; L-Proline; Putrescine; Pyridoxal; Riboflavin; Salicin; D-Sorbitol; L-Serine; Sulfate; Spermidine; Succinate; Sucrose; Taurine; Thiamin; L-Threonine; Thymine; Trehalose; L-Tryptophan; Thiosulfate; L-Tyrosine; Uracil; L-Valine; Xanthine; D-Xylose; Zinc.
Boundary reactions, cytosol, both ways: Biomass: total.